Organism: Halodesulfurarchaeum formicicum HTSR1, genome GCF_001767315.1 (Euryarchaeota); 2 of 6 orthologous groups of one pathway present.

- PpsA, Phosphoenolpyruvate synthase/pyruvate phosphate dikinase (COG0574; EC 2.7.9.1;EC 2.7.9.2): HTSR_RS06965 (WP_070365281.1, 751 aa)
- Fbp, Fructose-1,6-bisphosphatase (COG0158; EC 3.1.3.11): HTSR_RS05675 (WP_070365037.1, 281 aa)
Not found in this genome: PckA (COG1866), PckG (COG1274), FbpC (COG3855), SuhB (COG0483)

Pathway or system: Gluconeogenesis.
